A KEGG organism pathway
Organism: Pseudarthrobacter oxydans (Prokaryotes > Bacteria > Actinomycetota > Pseudarthrobacter)
Projected from a reference pathway through KEGG orthologs, so not all of it need apply to this organism.

Reactions
- D-Arginine => 5-Guanidino-2-oxopentanoate. D-Arginine + Acceptor + H2O <=> 5-Guanidino-2-oxopentanoate + Ammonia + Reduced acceptor (R11018, EC 1.4.99.6). Catalysed by D-arginine dehydrogenase: SMD14_06865.
- D-Arginine => D-Ornithine. D-Arginine + H2O <=> D-Ornithine + Urea (R02458, EC 3.5.3.10). Catalysed by guanidinobutyrase / D-arginase: speB (SMD14_04365).
- L-Alanine <=> D-Alanine (R00401, EC 5.1.1.1). Catalysed by alanine racemase: alr (SMD14_14130).
- D-Alanine => D-Alanyl-D-alanine. ATP + 2 D-Alanine <=> ADP + Orthophosphate + D-Alanyl-D-alanine (R01150, EC 6.3.2.4). Catalysed by D-alanine-D-alanine ligase: SMD14_12185.
- D-Glutamine => D-Glutamate. D-Glutamine + H2O <=> D-Glutamate + Ammonia (R01579, EC 3.5.1.2). Catalysed by glutaminase: SMD14_03415; phosphoribosylformylglycinamidine synthase subunit PurQ / glutaminase: purQ (SMD14_02875).
- D-Glutamate => UDP-N-acetylmuramoyl-L-alanyl-D-glutamate. ATP + UDP-N-acetylmuramoyl-L-alanine + D-Glutamate <=> ADP + Orthophosphate + UDP-N-acetylmuramoyl-L-alanyl-D-glutamate (R02783, EC 6.3.2.9). Catalysed by UDP-N-acetylmuramoylalanine--D-glutamate ligase: murD (SMD14_08035).
- N-Acetyl-D-glutamate <=> N-Acetyl-L-glutamate (R13097, EC 5.1.1.25). Catalysed by L-Ala-D/L-Glu epimerase / N-acetyl-D-glutamate racemase: SMD14_09450.
- L-Glutamate <=> D-Glutamate (R00260, EC 5.1.1.3). Catalysed by glutamate racemase: murI (SMD14_12510).
- LL-2,6-Diaminoheptanedioate <=> meso-2,6-Diaminoheptanedioate (R02735, EC 5.1.1.7). Catalysed by diaminopimelate epimerase: dapF (SMD14_07500).
- meso-2,6-Diaminoheptanedioate => L-Lysine. meso-2,6-Diaminoheptanedioate <=> L-Lysine + CO2 (R00451, EC 4.1.1.20). Catalysed by diaminopimelate decarboxylase: lysA (SMD14_12715).

Name of this pathway: D-Amino acid metabolism - Pseudarthrobacter oxydans
KEGG pathway pok00470
Class: Metabolism > Metabolism of other amino acids
